DTDP-L-rhamnose biosynthesis in Bordetella genomosp. 9

Class: Carbohydrate biosynthesis. Proteins placed by automatic annotation (unreviewed entries).

Member: dTDP-4-dehydrorhamnose 3,5-epimerase (EC 5.1.3.13). Genes: CAL13_20205 (A0A1W6Z4Q7), CAL26_26150 (A0A261R7G4)
  dTDP-4-dehydro-6-deoxy-alpha-D-glucose = dTDP-4-dehydro-beta-L-rhamnose [RHEA:16969]
Member: dTDP-4-dehydrorhamnose reductase (EC 1.1.1.133). Genes: CAL13_20215 (A0A1W6Z4H6), CAL26_26160 (A0A261R8I4)
  dTDP-beta-L-rhamnose + NADP(+) = dTDP-4-dehydro-beta-L-rhamnose + NADPH + H(+) [RHEA:21796]
